syringetin biosynthesis

Organism: Zea mays CML69
Source: MaizeGDB_E2P2_CML69 E2P2 pathway table (computationally predicted pathway/genome database)

Reaction steps:
1. (+)-dihydrokaempferol + NADPH + dioxygen => (+)-taxifolin + NADP+ + H2O (EC 1.14.13.21; RXN-525)
   no enzyme is linked to this step in the database
2. (+)-taxifolin + dioxygen + NADPH + H+ => (+)-dihydromyricetin + NADP+ + H2O (EC 1.14.13; RXN-13718)
   no enzyme is linked to this step in the database
3. (+)-dihydromyricetin + 2-oxoglutarate + dioxygen => myricetin + succinate + CO2 + H2O (EC 1.14.20.6; RXN-8450)
   no enzyme is linked to this step in the database
4. S-adenosyl-L-methionine + myricetin => H+ + laricitrin + S-adenosyl-L-homocysteine (EC 2.1.1.267; RXN-8451)
   enzyme: flavonoid 3',5'-methyltransferase, encoded by Zm00020ab202190, Zm00020ab202200
5. S-adenosyl-L-methionine + laricitrin => syringetin + S-adenosyl-L-homocysteine + H+ (EC 2.1.1.267; RXN-8452)
   no enzyme is linked to this step in the database

Genes (2): Zm00020ab202190, Zm00020ab202200

Identifier: PWY-5391
Pathway class: Flavonol Biosynthesis
Linked pathways: (+)-dihydrokaempferol -> flavonol biosynthesis
Evidence in the reference record: computational

Summary (from the reference record of this pathway):
General background: The 3',5'-methylated flavonol syringetin and its precursor myricetin has been found throughout the plant kingdom (e.g. [PMID 1367884] [PMID 10856635] [PMID 14690384] [PMID 15806302] but as for many other flavonoids the glycosylated derivatives occur more frequently than their aglycons. The occurrence of laricitrin, the 3'-monomethylated derivative of myricetin and direct precursor for syringetin has been verified during metabolic profiling in plants [PMID 17002441]. That demonstrates the existence of that compound (and its glucosides) on its own, indicating that laricitrin is not merely a transient intermediate of the pathway as assumed earlier. The pharmaceutical importance for human health has been demonstrated for many flavonols (for example pinobanksin biosynthesis, kaempferol glycoside biosynthesis (Arabidopsis), rutin biosynthesis). Similar reports exist with regard to myricetin and its methylated derivatives. The therapeutic potential of these compounds are considerable, as antioxidants as well as their use as anti-inflammatory, antiartherosclerotic and antithrombotic agents that have been revealed in related animal research (reviewed by [PMID 9251891]). Moreover, myricetin was found to reduce the danger of skin cancer, indicating its usefulness as an anticarcinogen [PMID 3128399]. About the pathway: The enzymatic step(s) representing the entry towards the biosynthetic route of syringetin are catalyzed by enzymes that form the intermediate dihydromyricetin. That is the first flavonol bearing three hydroxyl groups on the flavonoid B-ring. Dihydromyricetin is the branch point flavonol that is central to both the formation of syringetin and the biosynthesis of corresponding anthocyanins such as delphinidin (see anthocyanin biosynthesis (delphinidin 3-O-glucoside)) and derivatives thereof (e.g. petunidin, hirsutin, ternatin). The enzymes catalyzing the formation of dihydromyrecetin are cytochrome P450 dependent monooxygenases that either introduce two hydroxyl groups to dihydrokaempferol (flavonoid 3',5'-hydroxylases)(e.g. [PMID 10476065]) or form that compound using the successive interconnection of flavonoid 3'-hydroxylase (e.g. [PMID 10504566]) and flavonoid 3',5'-hydroxylase (e.g. [PMID 10567704]) via dihydroquercetin. The 2-oxoglutarate dependent flavonol synthase catalyzing the formation of flavonols from dihydroflavonols (EC 1.14.11.23) have been found in several plants [PMID 16556978] [PMID 12620339] [PMID 12782296] however the specific conversion of dihyromyricetin to myricetin remains to be corroborated. The final step in the pathway, the 3'- and 5'-O-methylation forming laricitrin and syringetin, respectively is carried out by a unique O-methyltransferase (CrOMT2) that catalyzes two consecutive methylation steps on the same substrate. It was demonstrated that dihydromyricetin was also a suitable substrate for this enzyme. The methylation pattern corresponds to the glycosides and anthocyanins found in Catharanthus roseus which supports the involvement of CrOMT2 in their biosynthesis [PMID 12482447].
